N-acetylneuraminate degradation in Macaca fascicularis

Class: Amino-sugar metabolism. Proteins placed by automatic annotation (unreviewed entries).

Sub-pathway: D-fructose 6-phosphate from N-acetylneuraminate
Step 4 of 5: N-acetylglucosamine-6-phosphate deacetylase (EC 3.5.1.25). Genes: ENSMFAG00000002099.2 (A0A2K5TXP3)
  N-acetyl-D-glucosamine 6-phosphate + H2O = D-glucosamine 6-phosphate + acetate [RHEA:22936]

Not placed at a step:
Member: N-acylglucosamine 2-epimerase (EC 5.1.3.8). Genes: ENSMFAG00000044051.2 (A0A2K5VJX4)
  an N-acyl-D-glucosamine = an N-acyl-D-mannosamine [RHEA:19033]
